Organism: Sphingobium indicum BiD32. Proteins placed by automatic annotation (unreviewed entries).

Sub-pathway: L-homocysteine from O-succinyl-L-homoserine
Step 1 of 1. Genes: metZ (EBBID32_35240, N1MR09)
  O-succinyl-L-homoserine + hydrogen sulfide = L-homocysteine + succinate [RHEA:27826]

Sub-pathway: L-homoserine from L-aspartate
Step 1 of 3: aspartate kinase (EC 2.7.2.4). Genes: EBBID32_20110 (N1MLS2)
  L-aspartate + ATP = 4-phospho-L-aspartate + ADP [RHEA:23776]
Step 2 of 3: aspartate-semialdehyde dehydrogenase (EC 1.2.1.11). Genes: asd (EBBID32_40500, N1MRW9)
  L-aspartate 4-semialdehyde + phosphate + NADP(+) = 4-phospho-L-aspartate + NADPH + H(+) [RHEA:24284]

Sub-pathway: O-acetyl-L-homoserine from L-homoserine
Step 1 of 1: homoserine O-acetyltransferase (EC 2.3.1.31). Genes: metXA (EBBID32_8510, N1MH03)
  L-homoserine + acetyl-CoA = O-acetyl-L-homoserine + CoA [RHEA:13701]

Not placed at a step:
Other members. Genes: EBBID32_28550 (N1MS44)

Pathway: L-methionine biosynthesis via de novo pathway (amino-acid biosynthesis) in Sphingobium indicum BiD32.
